Gut microbiome atlas model msp_0316: Galactose metabolism
Organism: unclassified Parabacteroides (metagenomic species pangenome msp_0316)
16 reactions.
The model file names no subsystems; reactions are grouped by the subsystem or pathway that their identifiers have in BiGG, VMH, KEGG or MetaCyc, so a group may be only a fragment of its pathway.

1. UDPglucose 4-epimerase, EC 5.1.3.2
   UDP-glucose <-> UDP-galactose  (cytosol)

2. Galactosylglycerol galactohydrolase, EC 3.2.1.22
   H2O + Galactosylglycerol -> Glycerol + Galactose  (cytosol)

3. 1-alpha-D-Galactosyl-myo-inositol galactohydrolase, EC 3.2.1.22
   H2O + Galactinol -> Galactose + L-Inositol  (cytosol)

4. Epimelibiose galactohydrolase, EC 3.2.1.22
   H2O + Epimelibiose -> Galactose + D-Mannose  (cytosol)

5. Melibiitol galactohydrolase, EC 3.2.1.22
   H2O + Melibiitol -> Galactose + Sorbitol  (cytosol)

6. ATP:D-tagatose-6-phosphate 1-phosphotransferase, EC 2.7.1.11, 2.7.1.144, 2.7.1.145, 2.7.1.56
   ATP + D-Tagatose 6-phosphate -> ADP + D-Tagatose 1,6-biphosphate  (cytosol)

7. D-Tagatose 1,6-bisphosphate triosephosphate lyase, EC 4.1.2.40
   D-Tagatose 1,6-biphosphate <-> Glycerone-phosphate + Glyceraldehyde3-phosphate  (cytosol)

8. ITP:D-Tagatose 6-phosphate 1-phosphotransferase, EC 2.7.1.11
   ITP + D-Tagatose 6-phosphate <-> IDP + D-Tagatose 1,6-biphosphate  (cytosol)

9. CTP:D-Tagatose 6-phosphate 1-phosphotransferase, EC 2.7.1.11
   CTP + D-Tagatose 6-phosphate -> CDP + D-Tagatose 1,6-biphosphate  (cytosol)

10. UTP:D-Tagatose 6-phosphate 1-phosphotransferase, EC 2.7.1.11
   UTP + D-Tagatose 6-phosphate -> UDP + D-Tagatose 1,6-biphosphate  (cytosol)

11. a-galactosidase (stachyose), EC 3.2.1.22
   H2O + Stachyose -> Galactose + Melitose  (cytosol)

12. Raffinose galactohydrolase, EC 3.2.1.22
   H2O + Melitose -> Sucrose + Galactose  (cytosol)

13. alpha-D-Glucoside glucohydrolase, EC 3.2.1.20, 3.2.1.26, 3.2.1.48
   H2O + Sucrose -> D-Glucose + D-Fructose  (cytosol)

14. rxn03838, EC 3.2.1.22
   H2O + Manninotriose -> Galactose + Melibiose  (cytosol)

15. alpha-D-Glucoside glucohydrolase, EC 3.2.1.20, 3.2.1.22
   H2O + Melibiose -> D-Glucose + Galactose  (cytosol)

16. Protein-N(pai)-phosphohistidine:N-Acetyl-D-galactosamine, EC 2.7.1.69
   H+ + N-Acetyl-D-chondrosamine + Protein N-pros-phosphohistidine -> N-Acetyl-D-galactosamine 6-phosphate + Protein histidine  (cytosol)